RNA processing > pre-mRNA splicing > U2-type-intron-specific major spliceosome > U2 small nuclear ribonucleoprotein particle (snRNP) > protein factor (U2B)
Ananas comosus, MapMan bin assignment (PLAZA 5.0)

Identifier: 16.2.1.2.2
Parent bin: RNA processing > pre-mRNA splicing > U2-type-intron-specific major spliceosome > U2 small nuclear ribonucleoprotein particle (snRNP)

Genes assigned to this bin (1):
- Aco001607
